Clusters of the STRING functional association network
Organism: Trifolium pratense
Each line gives the genes, then the name.

L195_g056478, L195_g042378, L195_g017401, L195_g019350, L195_g001068, L195_g002141, L195_g003144, L195_g006865, L195_g008874, L195_g008850 -> Domain of unknown function DUF5600, and G protein activity
L195_g017401, L195_g019350, L195_g002141, L195_g003144, L195_g008874 -> N-terminal EH-domain containing protein, and Domain of unknown function DUF5600
L195_g048016, L195_g060457, L195_g053055, L195_g056004, L195_g029230, L195_g030251, L195_g030463, L195_g033206, L195_g033905, L195_g033981, L195_g034492, L195_g036835, L195_g040299, L195_g040974, L195_g041045, L195_g041065, L195_g041217, L195_g041949, L195_g044782, L195_g046160, L195_g014913, L195_g015304, L195_g015902, L195_g016215, L195_g017499, L195_g017710, L195_g017997, L195_g018329, L195_g018613, L195_g018806, L195_g019302, L195_g019602, L195_g019556, L195_g019850, L195_g021852, L195_g022633, L195_g024399, L195_g024489, L195_g024820, L195_g025289, L195_g026265, L195_g000428, L195_g000697, L195_g002283, L195_g002774, L195_g003937, L195_g004978, L195_g006369, L195_g006956, spastin-6, L195_g007817, L195_g009859, L195_g010672, L195_g011807, L195_g012705, L195_g013859 -> Endosomal Sorting Complex Required For Transport (ESCRT), and Regulator of Vps4 activity in the MVB pathway
L195_g048016, L195_g060457, L195_g053055, L195_g056004, L195_g029230, L195_g030251, L195_g030463, L195_g033206, L195_g033905, L195_g033981, L195_g034492, L195_g036835, L195_g040299, L195_g040974, L195_g041045, L195_g041217, L195_g041949, L195_g044782, L195_g046160, L195_g014913, L195_g015304, L195_g015902, L195_g016215, L195_g017499, L195_g017710, L195_g017997, L195_g018329, L195_g018613, L195_g018806, L195_g019302, L195_g019602, L195_g019556, L195_g019850, L195_g021852, L195_g022633, L195_g024399, L195_g024489, L195_g025289, L195_g026265, L195_g000428, L195_g000697, L195_g002283, L195_g002774, L195_g004978, L195_g006369, L195_g006956, L195_g007817, L195_g011807, L195_g012705, L195_g013859 -> Endosomal Sorting Complex Required For Transport (ESCRT)
L195_g048016, L195_g060457, L195_g053055, L195_g056004, L195_g029230, L195_g030251, L195_g030463, L195_g033905, L195_g033981, L195_g034492, L195_g036835, L195_g040299, L195_g040974, L195_g041217, L195_g041949, L195_g044782, L195_g046160, L195_g014913, L195_g015304, L195_g016215, L195_g017499, L195_g017710, L195_g017997, L195_g018329, L195_g018613, L195_g018806, L195_g019302, L195_g019602, L195_g019556, L195_g021852, L195_g022633, L195_g024399, L195_g024489, L195_g025289, L195_g026265, L195_g000428, L195_g000697, L195_g002283, L195_g002774, L195_g004978, L195_g006956, L195_g007817, L195_g011807, L195_g012705, L195_g013859 -> Endosomal Sorting Complex Required For Transport (ESCRT)
L195_g048016, L195_g060457, L195_g053055, L195_g056004, L195_g029230, L195_g030251, L195_g030463, L195_g033981, L195_g034492, L195_g036835, L195_g040299, L195_g040974, L195_g041949, L195_g046160, L195_g014913, L195_g015304, L195_g016215, L195_g017499, L195_g017710, L195_g017997, L195_g018329, L195_g018613, L195_g018806, L195_g019302, L195_g019602, L195_g019556, L195_g022633, L195_g024399, L195_g024489, L195_g025289, L195_g026265, L195_g000428, L195_g000697, L195_g002283, L195_g002774, L195_g006956, L195_g007817, L195_g011807, L195_g012705, L195_g013859 -> Endosomal Sorting Complex Required For Transport (ESCRT)
L195_g048016, L195_g029230, L195_g030251, L195_g030463, L195_g033981, L195_g034492, L195_g036835, L195_g040299, L195_g040974, L195_g041949, L195_g046160, L195_g014913, L195_g015304, L195_g016215, L195_g017997, L195_g018329, L195_g018613, L195_g018806, L195_g019302, L195_g019602, L195_g019556, L195_g022633, L195_g024399, L195_g024489, L195_g025289, L195_g026265, L195_g000428, L195_g000697, L195_g002283, L195_g002774, L195_g006956, L195_g007817, L195_g011807, L195_g012705, L195_g013859 -> Endosomal Sorting Complex Required For Transport (ESCRT)
L195_g048016, L195_g029230, L195_g033981, L195_g034492, L195_g036835, L195_g040299, L195_g041949, L195_g015304, L195_g018806, L195_g019302, L195_g019602, L195_g019556, L195_g024399, L195_g025289, L195_g026265, L195_g000697, L195_g006956, L195_g012705, L195_g013859 -> Snf7, and Vacuolar protein sorting-associated protein 4, MIT domain
L195_g048016, L195_g029230, L195_g036835, L195_g040299, L195_g018806, L195_g019302, L195_g019602, L195_g019556, L195_g025289, L195_g006956, L195_g013859 -> Snf7, and Vacuolar protein sorting-associated protein Vta1-like
L195_g048016, L195_g029230, L195_g018806, L195_g019602, L195_g025289 -> Multivesicular body membrane, and Vacuolar protein sorting-associated protein Vta1-like
L195_g033981, L195_g034492, L195_g041949, L195_g024399, L195_g026265, L195_g012705 -> ESCRT III complex
L195_g030251, L195_g030463, L195_g046160, L195_g014913, L195_g016215, L195_g018329, L195_g018613, L195_g022633, L195_g024489, L195_g000428, L195_g002774, L195_g011807 -> ESCRT complex
L195_g030251, L195_g030463, L195_g016215, L195_g018329, L195_g000428, L195_g002774 -> ESCRT assembly domain, and EAP30/Vps36 family
L195_g060457, L195_g053055, L195_g056004, L195_g017499, L195_g017710 -> Mixed, incl. HAD-superfamily phosphatase, subfamily IIIC, and LSD1-like
L195_g052242, L195_g032430, L195_g001364, L195_g004581, L195_g012882 -> Spartin-like, and Regulator of Vps4 activity in the MVB pathway
calpain-B, calpain-B-2, sorcin, calpain-B-3, L195_g007917, L195_g017564, L195_g018483, L195_g020509, L195_g025366, L195_g000662, L195_g003962, L195_g007834, AIG1-2, L195_g011273 -> Mixed, incl. Probable calcium-binding protein CML48/49/50, and Self proteolysis
calpain-B, calpain-B-2, sorcin, L195_g018483, L195_g020509, L195_g007834 -> Self proteolysis, and Probable calcium-binding protein CML48/49/50
L195_g057672, L195_g028109, L195_g029543, L195_g042757, L195_g017450, L195_g020951, L195_g000670, L195_g004773, L195_g005686, L195_g006172, L195_g007670, L195_g011531, L195_g013004 -> Mixed, incl. Protein adenylylation, and Rdx family
L195_g042757, L195_g017450, L195_g000670, L195_g006172, L195_g013004 -> Protein adenylylation, and Rdx family
L195_g028109, L195_g020951, L195_g004773, L195_g007670, L195_g011531 -> Protein of unknown function DUF3675, and LBP / BPI / CETP family, N-terminal domain
L195_g053259, L195_g055838, L195_g056234, L195_g056689, L195_g029334, L195_g031003, L195_g031026, L195_g031965, L195_g032247, L195_g032873, L195_g037075, L195_g040068, L195_g010301, L195_g040419, L195_g041486, L195_g042430, L195_g043221, L195_g045244, L195_g046624, L195_g047752, L195_g015022, L195_g017775, L195_g018544, L195_g020074, L195_g020733, L195_g021343, L195_g022204, L195_g022697, L195_g024072, L195_g024289, L195_g024319, L195_g025694, L195_g026061, L195_g026195, L195_g000225, L195_g000744, L195_g002287, L195_g002509, L195_g002729, L195_g003301, L195_g003544, L195_g003623, L195_g004491, L195_g004612, L195_g004687, L195_g004974, L195_g005814, L195_g006230, L195_g006418, L195_g006552, L195_g007175, L195_g007359, L195_g009726, L195_g009946, L195_g010680, L195_g010973, L195_g010756, membralin-3 -> Mostly uncharacterized, incl. RHD3/Sey1, and Endolysosome
L195_g053259, L195_g056234, L195_g056689, L195_g031003, L195_g031026, L195_g031965, L195_g032247, L195_g032873, L195_g037075, L195_g040068, L195_g010301, L195_g040419, L195_g041486, L195_g042430, L195_g043221, L195_g045244, L195_g046624, L195_g047752, L195_g015022, L195_g018544, L195_g020733, L195_g021343, L195_g022204, L195_g022697, L195_g024289, L195_g024319, L195_g025694, L195_g026061, L195_g026195, L195_g000225, L195_g000744, L195_g002509, L195_g002729, L195_g003301, L195_g003544, L195_g003623, L195_g004612, L195_g004687, L195_g004974, L195_g005814, L195_g006230, L195_g006418, L195_g006552, L195_g007175, L195_g009946, L195_g010680, L195_g010973, L195_g010756 -> Mostly uncharacterized, incl. RHD3/Sey1, and Endolysosome
L195_g053259, L195_g056234, L195_g056689, L195_g031003, L195_g031965, L195_g032247, L195_g037075, L195_g040068, L195_g040419, L195_g041486, L195_g042430, L195_g043221, L195_g045244, L195_g046624, L195_g047752, L195_g015022, L195_g018544, L195_g020733, L195_g022204, L195_g022697, L195_g024289, L195_g024319, L195_g025694, L195_g026061, L195_g026195, L195_g000744, L195_g002729, L195_g003301, L195_g003544, L195_g003623, L195_g004612, L195_g004687, L195_g004974, L195_g005814, L195_g006230, L195_g006418, L195_g007175, L195_g010680, L195_g010973, L195_g010756 -> Mostly uncharacterized, incl. RHD3/Sey1, and Endolysosome
L195_g053259, L195_g056234, L195_g056689, L195_g031003, L195_g031965, L195_g032247, L195_g037075, L195_g040068, L195_g040419, L195_g041486, L195_g042430, L195_g045244, L195_g046624, L195_g047752, L195_g018544, L195_g020733, L195_g022204, L195_g024289, L195_g024319, L195_g025694, L195_g026061, L195_g026195, L195_g000744, L195_g002729, L195_g003301, L195_g003544, L195_g003623, L195_g004612, L195_g004687, L195_g004974, L195_g007175, L195_g010680, L195_g010973, L195_g010756 -> Mostly uncharacterized, incl. RHD3/Sey1, and Protein SWEETIE
L195_g053259, L195_g056234, L195_g056689, L195_g031003, L195_g031965, L195_g032247, L195_g037075, L195_g040068, L195_g040419, L195_g041486, L195_g045244, L195_g046624, L195_g047752, L195_g018544, L195_g020733, L195_g022204, L195_g024289, L195_g024319, L195_g026061, L195_g026195, L195_g003301, L195_g003544, L195_g004687, L195_g004974, L195_g007175, L195_g010973, L195_g010756 -> Mostly uncharacterized, incl. RHD3/Sey1, and Protein SWEETIE
L195_g053259, L195_g056234, L195_g056689, L195_g031003, L195_g037075, L195_g040068, L195_g041486, L195_g045244, L195_g046624, L195_g047752, L195_g020733, L195_g022204, L195_g024289, L195_g024319, L195_g003301, L195_g003544, L195_g004687, L195_g004974, L195_g007175, L195_g010973, L195_g010756 -> Mostly uncharacterized, incl. Protein SWEETIE, and Regulation of Rab protein signal transduction
L195_g053259, L195_g056234, L195_g056689, L195_g037075, L195_g041486, L195_g045244, L195_g046624, L195_g047752, L195_g024319, L195_g003301, L195_g003544, L195_g004687, L195_g004974, L195_g007175, L195_g010973, L195_g010756 -> Mixed, incl. Protein SWEETIE, and Endolysosome
L195_g053259, L195_g056689, L195_g041486, L195_g045244, L195_g046624, L195_g047752, L195_g003544, L195_g004687, L195_g007175, L195_g010973, L195_g010756 -> Mixed, incl. Protein SWEETIE, and Centrosome localization
L195_g053259, L195_g041486, L195_g004687, L195_g007175, L195_g010973 -> Mixed, incl. Centrosome localization, and Regulation of Rab protein signal transduction
L195_g056083, L195_g027574, L195_g028354, L195_g028412, L195_g027297, L195_g029096, L195_g030164, L195_g029726, L195_g034469, L195_g035570, L195_g036755, L195_g036838, L195_g037237, L195_g039059, L195_g039800, L195_g040649, L195_g041984, L195_g042775, L195_g046453, L195_g016214, L195_g017191, L195_g017281, L195_g017342, L195_g017705, L195_g019303, L195_g019764, L195_g019765, L195_g022214, L195_g023875, L195_g024696, L195_g025136, L195_g026020, L195_g026900, L195_g001309, L195_g002962, L195_g003838, L195_g004378, L195_g004508, L195_g004767, L195_g006128, L195_g007139, L195_g008005, L195_g008734, L195_g008945, L195_g009122, L195_g009482, L195_g009492, L195_g009535, L195_g011805, L195_g012102, L195_g012499, L195_g012708, L195_g013629, L195_g014490 -> Preribosome, large subunit precursor, and CBF/Mak21 family
L195_g056083, L195_g027574, L195_g028412, L195_g027297, L195_g029096, L195_g030164, L195_g029726, L195_g034469, L195_g035570, L195_g036838, L195_g037237, L195_g039800, L195_g040649, L195_g041984, L195_g042775, L195_g046453, L195_g017191, L195_g017281, L195_g017705, L195_g019303, L195_g019764, L195_g019765, L195_g022214, L195_g023875, L195_g024696, L195_g025136, L195_g026020, L195_g026900, L195_g002962, L195_g003838, L195_g004508, L195_g004767, L195_g006128, L195_g007139, L195_g008005, L195_g008734, L195_g008945, L195_g009482, L195_g009492, L195_g009535, L195_g011805, L195_g012102, L195_g012499, L195_g012708, L195_g013629 -> Preribosome, large subunit precursor, and Bacterial Fmu (Sun)/eukaryotic nucleolar NOL1/Nop2p, conserved site
L195_g056083, L195_g027574, L195_g028412, L195_g029096, L195_g030164, L195_g036838, L195_g037237, L195_g039800, L195_g040649, L195_g041984, L195_g046453, L195_g017191, L195_g017281, L195_g017705, L195_g019303, L195_g019764, L195_g019765, L195_g022214, L195_g023875, L195_g024696, L195_g025136, L195_g026900, L195_g002962, L195_g003838, L195_g006128, L195_g007139, L195_g008734, L195_g009482, L195_g011805, L195_g012102, L195_g012499, L195_g013629 -> Preribosome, large subunit precursor, and Bacterial Fmu (Sun)/eukaryotic nucleolar NOL1/Nop2p, conserved site
L195_g056083, L195_g027574, L195_g028412, L195_g030164, L195_g037237, L195_g040649, L195_g041984, L195_g046453, L195_g017191, L195_g017281, L195_g017705, L195_g019303, L195_g019764, L195_g019765, L195_g023875, L195_g024696, L195_g025136, L195_g026900, L195_g003838, L195_g008734, L195_g009482, L195_g011805, L195_g012102, L195_g012499, L195_g013629 -> Mixed, incl. Ribosome biogenesis, and Brix domain
L195_g043221, L195_g015022, L195_g022697, L195_g005814, L195_g006230, L195_g006418 -> Mixed, incl. Vacuolar sorting-associated protein 13, N-terminal, and Regulation of MAPK cascade
L195_g031026, L195_g032873, L195_g010301, L195_g021343, L195_g000225, L195_g002509, L195_g006552, L195_g009946 -> Mixed, incl. rDNA protrusion, and Protein PSK SIMULATOR
L195_g027574, L195_g028412, L195_g030164, L195_g037237, L195_g041984, L195_g017191, L195_g019303, L195_g019764, L195_g023875, L195_g024696, L195_g025136, L195_g003838, L195_g011805, L195_g012102, L195_g013629 -> Mixed, incl. Brix domain, and PeBoW complex
L195_g020074, L195_g024072, L195_g004491, L195_g007359, L195_g009726 -> Mixed, incl. Calcineurin activates NFAT, and Domain of unknown function DUF5110
L195_g028412, L195_g030164, L195_g041984, L195_g019303, L195_g023875, L195_g024696, L195_g025136, L195_g003838, L195_g011805, L195_g013629 -> Mixed, incl. Brix domain, and UPF0113, PUA domain
L195_g049049, L195_g049882, L195_g058258, L195_g058490, L195_g058831, L195_g052264, L195_g053659, L195_g029160, L195_g030687, L195_g030711, L195_g030735, L195_g031461, dynamin-2B, L195_g034120, L195_g036096, L195_g036145, L195_g036588, L195_g036697, L195_g039173, L195_g039197, L195_g042136, L195_g042160, L195_g043853, L195_g017487, L195_g018417, L195_g019073, L195_g022064, L195_g025747, dynamin-2B-2, L195_g000773, L195_g001015, L195_g001048, L195_g002605, L195_g002755, L195_g003449, L195_g003545, L195_g004064, L195_g004445, L195_g004727, L195_g006358, L195_g006854, L195_g006982, L195_g008362, L195_g008591, L195_g009190, L195_g009693, L195_g010939, L195_g012074, dynamin-2B-3, dynamin-2B-4, L195_g013651, L195_g014148 -> Mostly uncharacterized, incl. Regulation of Rab protein signal transduction, and EF hand
L195_g049882, L195_g058258, L195_g058490, L195_g058831, L195_g052264, L195_g053659, L195_g030687, L195_g031461, L195_g036096, L195_g036145, L195_g036588, L195_g036697, L195_g039173, L195_g039197, L195_g042136, L195_g042160, L195_g017487, L195_g019073, L195_g000773, L195_g001048, L195_g002605, L195_g003545, L195_g004064, L195_g004445, L195_g006358, L195_g006982, L195_g008591, L195_g009693, L195_g012074, L195_g014148 -> Mostly uncharacterized, incl. Regulation of Rab protein signal transduction, and Acetylesterase activity
